EMBL GEMs Bacillus halosaccharovorans DSM 25387: Glutamate metabolism
Organism: Bacillus halosaccharovorans DSM 25387
5 reactions and 8 genes.
The model file names no subsystems; reactions are grouped by the subsystem or pathway that their identifiers have in BiGG, VMH, KEGG or MetaCyc, so a group may be only a fragment of its pathway.

1. Glutamine synthetase (GLNS), EC 6.3.1.2
   ATP + L-Glutamate + Ammonium -> ADP + L-Glutamine + H+ + Phosphate  (cytosol)
   Genes: WP_078434140.1 or WP_078434263.1

2. Glutaminase (GLUN), EC 6.3.5.5
   L-Glutamine + H2O -> L-Glutamate + Ammonium  (cytosol)
   Genes: WP_078434008.1

3. Glutamate dehydrogenase  NAD (GLUDxi), EC 1.4.1.4
   L-Glutamate + H2O + NAD+ -> 2-Oxoglutarate + H+ + NADH + Ammonium  (cytosol)
   Genes: WP_078432755.1 or WP_078435372.1

4. Glutamate dehydrogenase (NADP) (GLUDy), EC 1.4.1.4
   L-Glutamate + H2O + NADP+ <-> 2-Oxoglutarate + H+ + NADPH + Ammonium  (cytosol)
   Genes: WP_078435286.1

5. Glutamate synthase (NADPH) (GLUSy), EC 1.4.1.13
   2-Oxoglutarate + L-Glutamine + H+ + NADPH -> 2 L-Glutamate + NADP+  (cytosol)
   Genes: WP_078431221.1 and WP_078431222.1